# Arachidonic acid metabolism - Tinamus guttatus (white-throated tinamou)
KEGG pathway tgt00590
Organism: Tinamus guttatus (white-throated tinamou) (Eukaryotes > Animals > Birds > Palaeognathae)
Derived from the reference map by orthology, which does not show that the pathway is active here.
Only part of this genome's gene assignments is listed here.
Class: Metabolism > Lipid metabolism

Reactions
  Phosphatidylcholine <=> Arachidonate. Phosphatidylcholine + H2O <=> 1-Acyl-sn-glycero-3-phosphocholine + Arachidonate (R01317, EC 3.1.1.4). Catalysed by secretory phospholipase A2: 104565214, PLA2G10 (104567578), PLA2G12B (104567953), PLA2G12A (104576393), 104580484, PLA2G1B (104581140); cytosolic phospholipase A2: PLA2G4E (104570720), 104571877, 104572318, 104572319, 104572320, 104572321, 104574541, 104574542, 104576791, PLA2G4B (104577714); calcium-independent phospholipase A2: PLA2G6 (104576749).
  Arachidonate => Prostaglandin G2. Arachidonate + 2 Oxygen <=> Prostaglandin G2 (R01590, EC 1.14.99.1). Catalysed by prostaglandin-endoperoxide synthase 1: PTGS1 (104575672); prostaglandin-endoperoxide synthase 2: PTGS2 (104568282).
  Prostaglandin G2 => Prostaglandin H2. Prostaglandin H2 + Acceptor + H2O <=> Prostaglandin G2 + Reduced acceptor (R00073, EC 1.14.99.1). Catalysed by prostaglandin-endoperoxide synthase 1: PTGS1; prostaglandin-endoperoxide synthase 2: PTGS2.
  Prostaglandin F2alpha => 15-Keto-prostaglandin F2alpha. Prostaglandin F2alpha + NAD+ <=> 15-Keto-prostaglandin F2alpha + NADH + H+ (R02683, EC 1.1.1.141). Catalysed by 15-hydroxyprostaglandin dehydrogenase (NAD): HPGD (104580774).
  Prostaglandin H2 <=> Prostaglandin E2 (R02265, EC 5.3.99.3). Catalysed by microsomal prostaglandin-E synthase 1: PTGES (104564542); cytosolic prostaglandin-E synthase: PTGES3 (104569457).
  Prostaglandin E2 => (5Z,13E)-11alpha-Hydroxy-9,15-dioxoprost-5,13-dienoate. Prostaglandin E2 + NAD+ <=> (5Z,13E)-11alpha-Hydroxy-9,15-dioxoprost-5,13-dienoate + NADH + H+ (R02580, EC 1.1.1.141). Catalysed by 15-hydroxyprostaglandin dehydrogenase (NAD): HPGD.
  (5Z,13E)-11alpha-Hydroxy-9,15-dioxoprost-5,13-dienoate => (5Z)-11alpha-Hydroxy-9,15-dioxoprostanoate. (5Z)-11alpha-Hydroxy-9,15-dioxoprostanoate + NAD+ <=> (5Z,13E)-11alpha-Hydroxy-9,15-dioxoprost-5,13-dienoate + NADH + H+ (R04556, EC 1.3.1.48). Catalysed by prostaglandin reductase 3: PTGR3 (104576202); prostaglandin reductase 1: PTGR1 (104564858); prostaglandin reductase 2: PTGR2 (104580639).
  (5Z,13E)-11alpha-Hydroxy-9,15-dioxoprost-5,13-dienoate => (5Z)-11alpha-Hydroxy-9,15-dioxoprostanoate. (5Z)-11alpha-Hydroxy-9,15-dioxoprostanoate + NADP+ <=> (5Z,13E)-11alpha-Hydroxy-9,15-dioxoprost-5,13-dienoate + NADPH + H+ (R04557, EC 1.3.1.48). Catalysed by prostaglandin reductase 3: PTGR3; prostaglandin reductase 1: PTGR1; prostaglandin reductase 2: PTGR2.
  Prostaglandin E2 => Prostaglandin F2alpha. Prostaglandin F2alpha + NADP+ <=> Prostaglandin E2 + NADPH + H+ (R02581, EC 1.1.1.184, 1.1.1.189). Catalysed by carbonyl reductase 1: 104573444.
  Prostaglandin H2 <=> Prostaglandin D2 (R02266, EC 5.3.99.2). Catalysed by prostaglandin-H2 D-isomerase: 104573518; prostaglandin-H2 D-isomerase / glutathione transferase: HPGDS (104573713).
  Prostaglandin H2 <=> Thromboxane A2 (R02268, EC 5.3.99.5). Catalysed by thromboxane-A synthase: TBXAS1 (104571715).
  15(S)-HPETE => (15S)-15-Hydroxy-5,8,11-cis-13-trans-eicosatetraenoate. 2 Glutathione + 15(S)-HPETE <=> Glutathione disulfide + (15S)-15-Hydroxy-5,8,11-cis-13-trans-eicosatetraenoate + H2O (R07035, EC 1.11.1.12). Catalysed by phospholipid-hydroperoxide glutathione peroxidase: GPX4 (104577742).
  15(S)-HPETE <=> 15H-11,12-EETA (R07042, EC 1.14.14.1). Catalysed by cytochrome P450 family 2 subfamily C: 104566795; cytochrome P450 family 2 subfamily J: 104571164, 104571376, 104575346, 104575680, 104575681.
  15H-11,12-EETA => 11,12,15-THETA. 15H-11,12-EETA + H2O <=> 11,12,15-THETA (R07044, EC 1.14.14.1). Catalysed by cytochrome P450 family 2 subfamily J: 104571164, 104571376, 104575346, 104575680, 104575681.
  15(S)-HPETE <=> 11H-14,15-EETA (R07043, EC 1.14.14.1). Catalysed by cytochrome P450 family 2 subfamily C: 104566795; cytochrome P450 family 2 subfamily J: 104571164, 104571376, 104575346, 104575680, 104575681.
  11H-14,15-EETA => 11,14,15-THETA. 11H-14,15-EETA + H2O <=> 11,14,15-THETA (R07045, EC 1.14.14.1). Catalysed by cytochrome P450 family 2 subfamily J: 104571164, 104571376, 104575346, 104575680, 104575681.
  Arachidonate => 5(S)-HPETE. Arachidonate + Oxygen <=> 5(S)-HPETE (R01595, EC 1.13.11.34). Catalysed by arachidonate 5-lipoxygenase: ALOX5 (104577674).
  5(S)-HPETE => Leukotriene A4. 5(S)-HPETE <=> Leukotriene A4 + H2O (R03058, EC 1.13.11.34). Catalysed by arachidonate 5-lipoxygenase: ALOX5.
  Leukotriene A4 => Leukotriene B4. Leukotriene A4 + H2O <=> Leukotriene B4 (R03057, EC 3.3.2.6). Catalysed by leukotriene-A4 hydrolase: LTA4H (104574371).
  Leukotriene B4 => 12-Keto-leukotriene B4. Leukotriene B4 + NAD+ <=> 12-Keto-leukotriene B4 + H+ + NADH (R03863, EC 1.3.1.48). Catalysed by prostaglandin reductase 3: PTGR3; prostaglandin reductase 1: PTGR1; prostaglandin reductase 2: PTGR2.
  Leukotriene B4 => 12-Keto-leukotriene B4. Leukotriene B4 + NADP+ <=> 12-Keto-leukotriene B4 + H+ + NADPH (R03864, EC 1.3.1.48). Catalysed by prostaglandin reductase 3: PTGR3; prostaglandin reductase 1: PTGR1; prostaglandin reductase 2: PTGR2.
  Leukotriene A4 => Leukotriene C4. Leukotriene A4 + Glutathione <=> Leukotriene C4 (R03059, EC 4.4.1.20). Catalysed by leukotriene-C4 synthase: 104571334, 104571336.
  Leukotriene C4 => Leukotriene D4. Leukotriene C4 + H2O <=> Leukotriene D4 + L-Glutamate (R09875, EC 3.4.19.14). Catalysed by gamma-glutamyltranspeptidase / glutathione hydrolase / leukotriene-C4 hydrolase: GGT1 (104570400).
  5(S)-HPETE => 5(S)-HETE. 2 Glutathione + 5(S)-HPETE <=> Glutathione disulfide + 5(S)-HETE + H2O (R07034, EC 1.11.1.12). Catalysed by phospholipid-hydroperoxide glutathione peroxidase: GPX4.
  12(S)-HPETE => 12(S)-HETE. 2 Glutathione + 12(S)-HPETE <=> Glutathione disulfide + 12(S)-HETE + H2O (R13043, EC 1.11.1.12). Catalysed by phospholipid-hydroperoxide glutathione peroxidase: GPX4.
  Arachidonate => 20-HETE. Arachidonate + [Reduced NADPH---hemoprotein reductase] + Oxygen <=> 20-HETE + [Oxidized NADPH---hemoprotein reductase] + H2O (R07041, EC 1.14.14.80). Catalysed by long-chain fatty acid omega-monooxygenase: CYP2U1 (104578548).
  Arachidonate => 19(S)-HETE. Arachidonate + [Reduced NADPH---hemoprotein reductase] + Oxygen <=> 19(S)-HETE + [Oxidized NADPH---hemoprotein reductase] + H2O (R07046, EC 1.14.14.1, 1.14.14.80). Catalysed by cytochrome P450 family 2 subfamily J: 104571164, 104571376, 104575346, 104575680, 104575681; long-chain fatty acid omega-monooxygenase: CYP2U1.
  Arachidonate => 14,15-EET. Arachidonate + Oxygen + NADPH + H+ <=> 14,15-EET + NADP+ + H2O (R07048, EC 1.14.14.1). Catalysed by cytochrome P450 family 2 subfamily C: 104566795; cytochrome P450 family 2 subfamily J: 104571164, 104571376, 104575346, 104575680, 104575681.
  Arachidonate => 11,12-EET. Arachidonate + Oxygen + NADPH + H+ <=> 11,12-EET + NADP+ + H2O (R07050, EC 1.14.14.1). Catalysed by cytochrome P450 family 2 subfamily C: 104566795; cytochrome P450 family 2 subfamily J: 104571164, 104571376, 104575346, 104575680, 104575681.
  Arachidonate => 8,9-EET. Arachidonate + Oxygen + NADPH + H+ <=> 8,9-EET + NADP+ + H2O (R07051, EC 1.14.14.1). Catalysed by cytochrome P450 family 2 subfamily C: 104566795; cytochrome P450 family 2 subfamily J: 104571164, 104571376, 104575346, 104575680, 104575681.
  Arachidonate => 5,6-EET. Arachidonate + Oxygen + NADPH + H+ <=> 5,6-EET + NADP+ + H2O (R07052, EC 1.14.14.1). Catalysed by cytochrome P450 family 2 subfamily C: 104566795; cytochrome P450 family 2 subfamily J: 104571164, 104571376, 104575346, 104575680, 104575681.
  Arachidonate => 16(R)-HETE. Arachidonate + Oxygen + NADPH + H+ <=> 16(R)-HETE + NADP+ + H2O (R07054, EC 1.14.14.1). Catalysed by cytochrome P450 family 2 subfamily C: 104566795.
